Organism: Desulfosporosinus orientis DSM 765, genome GCF_000235605.1 (Clostridia); 7 of 9 orthologous groups of one pathway present.

- SecA, Preprotein translocase subunit SecA (COG0653): DESOR_RS26445 (WP_014187670.1, 834 aa)
- SecE, Preprotein translocase subunit SecE (COG0690): DESOR_RS01140 (WP_014182778.1, 73 aa)
- SecG, Protein translocase subunit SecG (COG1314): DESOR_RS26255 (WP_014187632.1, 75 aa)
- SecY, Preprotein translocase subunit SecY (COG0201): DESOR_RS01310 (WP_014182811.1, 428 aa)
- Srp, Signal recognition particle GTPase Srp/Ffh (COG0541): DESOR_RS22520 (WP_014186902.1, 453 aa)
- FtsY, Signal recognition particle GTPase FtsY (COG0552): DESOR_RS22545 (WP_014186907.1, 311 aa)
- YidC, Membrane protein insertase Oxa1/YidC/SpoIIIJ (COG0706): DESOR_RS20085 (WP_014186422.1, 217 aa), DESOR_RS27130 (WP_014187801.1, 224 aa)
Not found in this genome: SecB (COG1952), Oxa1 (COG1422)

Pathway or system: Sec pathway.
